Organism: Oryza sativa ssp. indica
Source: MapMan bin assignment (PLAZA 5.0)

Genes assigned to this bin (1):
- OsR498G0305493300.01

MapMan bin: Cell cycle organisation > organellar DNA replication > RNA primer removal > mitochondrial RNA exonuclease
Identifier: 13.5.6.2
Parent bin: Cell cycle organisation > organellar DNA replication > RNA primer removal
